S-adenosyl-L-methionine cycle

Organism: Oryza minuta
Source: Plant Reactome R-OMI-1119501; GO: L-methionine cycle (GO:0033353)

Inferred computationally, by protein orthology, from the curated rice pathway; names of forms and residue numbers follow that pathway's proteins.

Parent pathway: Amino acid metabolism

Steps in order:

1. 5-methyltetrahydropteroyltriglutamate--homocysteine S-methyltransferase
Equation: LHCYS + 5-methyltetrahydropteroyltri-L-glutamate => L-Met + tetrahydropteroyltri-L-glutamate
Takes place in: cytosol
Catalyst: Homologues of 5-methyltetrahydropteroyltriglutamate--homocysteine methyltransferase (LOC_OS12G42876.1), 5-methyltetrahydropteroyltriglutamate-homocysteine S-methyltransferase activity (EC 2.1.1.14)
Where:
  LHCYS = L-homocysteine
  5-methyltetrahydropteroyltri-L-glutamate = 5-methyltetrahydropteroyltri-L-glutamic acid
  L-Met = L-methionine zwitterion
  tetrahydropteroyltri-L-glutamate = tetrahydropteroyltri-L-glutamic acid
  Homologues of 5-methyltetrahydropteroyltriglutamate--homocysteine methyltransferase (LOC_OS12G42876.1) = any of MiLcomp143829_c0_seq3, MiLcomp143829_c0_seq1, MiLcomp143829_c0_seq2
Follows, from another pathway: cystathionine beta-lyase (in Methionine biosynthesis II)
Leads to: step 2

2. Methionine adenosyltransferase
Equation: L-Met + ATP + H2O => AdoMet + Pi + PPi
Takes place in: cytosol
Catalyst: Homologues of S-adenosylmethionine synthetase (LOC_OS05G04510.1), methionine adenosyltransferase activity (EC 2.5.1.6)
Where:
  AdoMet = S-adenosyl-L-methionine zwitterion
  Homologues of S-adenosylmethionine synthetase (LOC_OS05G04510.1) = any of MiLcomp140594_c1_seq12, MiLcomp140594_c1_seq8, MiLcomp140594_c1_seq7, MiLcomp140594_c1_seq1, MiLcomp140594_c1_seq13, MiLcomp140594_c1_seq15, MiLcomp140594_c1_seq2, MiLcomp140594_c1_seq5, MiLcomp140594_c1_seq3, MiLcomp140594_c1_seq11, MiLcomp140594_c1_seq16, MiLcomp140594_c1_seq6, MiLcomp140594_c1_seq10, MiLcomp140594_c1_seq4, MiLcomp140594_c1_seq14, MiLcomp140594_c1_seq9

Genes (19): MiLcomp140594_c1_seq1, MiLcomp140594_c1_seq10, MiLcomp140594_c1_seq11, MiLcomp140594_c1_seq12, MiLcomp140594_c1_seq13, MiLcomp140594_c1_seq14, MiLcomp140594_c1_seq15, MiLcomp140594_c1_seq16, MiLcomp140594_c1_seq2, MiLcomp140594_c1_seq3, MiLcomp140594_c1_seq4, MiLcomp140594_c1_seq5, MiLcomp140594_c1_seq6, MiLcomp140594_c1_seq7, MiLcomp140594_c1_seq8, MiLcomp140594_c1_seq9, MiLcomp143829_c0_seq1, MiLcomp143829_c0_seq2, MiLcomp143829_c0_seq3